A KEGG organism pathway
Organism: Yersinia entomophaga (Prokaryotes > Bacteria > Enterobacteria > Yersinia)
Projected from a reference pathway through KEGG orthologs, so not all of it need apply to this organism.

Reactions
  L-Selenocysteine => L-Alanine + Hydrogen selenide. L-Selenocysteine + Reduced acceptor <=> Hydrogen selenide + L-Alanine + Acceptor (R03599, EC 4.4.1.16). Catalysed by cysteine desulfurase / selenocysteine lyase: PL78_05980.
  Hydrogen selenide => Selenophosphoric acid. ATP + Hydrogen selenide + H2O <=> AMP + Selenophosphoric acid + Orthophosphate (R03595, EC 2.7.9.3). Catalysed by selenide, water dikinase: PL78_04735.
  L-Seryl-tRNA(Sec) + Selenophosphoric acid => L-Selenocysteinyl-tRNA(Sec). L-Seryl-tRNA(Sec) + Selenophosphoric acid <=> L-Selenocysteinyl-tRNA(Sec) + Orthophosphate (R08219, EC 2.9.1.1). Catalysed by L-seryl-tRNA(Ser) seleniumtransferase: PL78_10605, PL78_12200.
  Selenate => Adenylyl selenate. ATP + Selenate <=> Diphosphate + Adenylyl selenate (R04929, EC 2.7.7.4). Catalysed by sulfate adenylyltransferase subunit 1: cysN (PL78_14415); sulfate adenylyltransferase subunit 2: PL78_14410.
  Se-Methyl-L-selenocysteine => Methaneselenol. Se-Methyl-L-selenocysteine + H2O <=> Pyruvate + Ammonia + Methaneselenol (R09366, EC 4.4.1.1). Catalysed by cystathionine gamma-lyase: PL78_02315.
  L-Selenocysteine => L-Selenocystathionine. O-Phosphorylhomoserine + L-Selenocysteine <=> L-Selenocystathionine + Orthophosphate (R04944, EC 2.5.1.48). Catalysed by cystathionine gamma-synthase: PL78_07790.
  L-Selenocystathionine => Selenohomocysteine. L-Selenocystathionine + H2O <=> Selenohomocysteine + Ammonia + Pyruvate (R04941, EC 4.4.1.13). Catalysed by cysteine-S-conjugate beta-lyase: PL78_09790, PL78_11915; cysteine-S-conjugate beta-lyase: PL78_05175.
  Selenohomocysteine => L-Selenomethionine. Selenohomocysteine + 5-Methyltetrahydropteroyltri-L-glutamate <=> L-Selenomethionine + Tetrahydropteroyltri-L-glutamate (R09365, EC 2.1.1.13, 2.1.1.14). Catalysed by 5-methyltetrahydrofolate--homocysteine methyltransferase: metH (PL78_11065); 5-methyltetrahydropteroyltriglutamate--homocysteine methyltransferase: PL78_07110.
  L-Selenomethionine => Methaneselenol. L-Selenomethionine + H2O <=> Methaneselenol + Ammonia + 2-Oxobutanoate (R04770, EC 4.4.1.1). Catalysed by cystathionine gamma-lyase: PL78_02315.
  L-Selenomethionine => Selenomethionyl-tRNA(Met). ATP + L-Selenomethionine + tRNA(Met) <=> AMP + Diphosphate + Selenomethionyl-tRNA(Met) (R04773, EC 6.1.1.10). Catalysed by methionyl-tRNA synthetase: metG (PL78_02180).
  L-Selenocysteine => L-Selenocystathionine. O-Succinyl-L-homoserine + L-Selenocysteine <=> L-Selenocystathionine + Succinate (R04946, EC 2.5.1.48). Catalysed by cystathionine gamma-synthase: PL78_07790.
  Selenite => Hydrogen selenide. Hydrogen selenide + 3 NADP+ + 3 H2O <=> Selenite + 3 NADPH + 5 H+ (R03596, EC 1.8.1.9). Catalysed by thioredoxin reductase (NADPH): PL78_02545.
  Methylselenic acid => Methaneselenol. 2 NADPH + 2 H+ + Methylselenic acid <=> 2 NADP+ + 2 H2O + Methaneselenol (R09372, EC 1.8.1.9). Catalysed by thioredoxin reductase (NADPH): PL78_02545.

The pathway described above: Selenocompound metabolism - Yersinia entomophaga
KEGG pathway yeg00450
Class: Metabolism > Metabolism of other amino acids
